Organism: Cannabis sativa

Inferred computationally, by protein orthology, from the curated rice pathway; names of forms and residue numbers follow that pathway's proteins.

Steps:

1. Localization of DPW
Outputs: evm.TU.10.560
Compartment: plastid

Members (1): evm.TU.10.560

Pathway: Anther and pollen development
Plant Reactome R-CSC-8986768; GO: anther development (GO:0048653)

Parent pathway: Reproductive structure development